Organism: Oryza sativa Japonica Group
Source: MapMan bin assignment (MapMan store resource 541)

Genes assigned to this bin (2):
- LOC107278137 (uncharacterized LOC107278137)
- LOC4349991 (uncharacterized LOC4349991)

MapMan bin: Cytoskeleton organisation > microfilament network > actin organisation > regulatory protein (WALLIN)
Identifier: 20.2.3.3
Parent bin: Cytoskeleton organisation > microfilament network > actin organisation
